L-leucine biosynthesis in Haloactinospora alba

Class: Amino-acid biosynthesis. Proteins placed by automatic annotation (unreviewed entries).

Sub-pathway: L-leucine from 3-methyl-2-oxobutanoate
Step 1 of 4: 2-isopropylmalate synthase (EC 2.3.3.13). Genes: leuA (FHX37_0975, A0A543NGV2)
  3-methyl-2-oxobutanoate + acetyl-CoA + H2O = (2S)-2-isopropylmalate + CoA + H(+) [RHEA:21524]
Step 2 of 4: 3-isopropylmalate dehydratase (EC 4.2.1.33). Genes: leuD (FHX37_2521, A0A543NL51), leuC (FHX37_2522, A0A543NL63)
  (2R,3S)-3-isopropylmalate = (2S)-2-isopropylmalate [RHEA:32287]
Step 4 of 4: branched-chain-amino-acid transaminase (EC 2.6.1.42). Genes: FHX37_0761 (A0A543NGE2)
  L-valine + 2-oxoglutarate = 3-methyl-2-oxobutanoate + L-glutamate [RHEA:24813]
  L-isoleucine + 2-oxoglutarate = (S)-3-methyl-2-oxopentanoate + L-glutamate [RHEA:24801]
  L-leucine + 2-oxoglutarate = 4-methyl-2-oxopentanoate + L-glutamate [RHEA:18321]
